# Cell cycle organisation > cell cycle control > cyclin-dependent regulation

Organism: Triticum dicoccoides
Source: MapMan bin assignment (PLAZA 5.0)

Cell cycle organisation > cell cycle control > cyclin-dependent regulation > cyclin activities (82):
- LOC119301076 (cyclin-D3-2-like)
- TRIDC2AG020820
- TRIDC2AG056620
- LOC119326033 (cyclin-C1-1-like)
- TRIDC2BG072810
- LOC119355501 (cyclin-T1-3)
- TRIDC4AG006520
- LOC119269318 (cyclin-B1-1-like)
- TRIDC1AG032770
- TRIDC4BG010450
- LOC119318239 (cyclin-C1-1)
- TRIDC4BG044110
- TRIDC4AG010040
- TRIDC4BG012120
- LOC119308599 (cyclin-D3-2-like)
- LOC119326756 (cyclin-P4-1-like)
- LOC119364646 (cyclin-T1-3-like)
- TRIDC6BG055340
- TRIDC6BG058090
- LOC119286733 (cyclin-H1-1-like)
- LOC119342344 (cyclin-P3-1-like)
- LOC119293522 (putative cyclin-D7-1)
- TRIDC2BG059470
- TRIDC6AG026930
- LOC119284821 (cyclin-B1-5-like)
- LOC119286326 (cyclin-T1-3-like)
- TRIDC5BG040720
- LOC119286328 (cyclin-T1-3-like)
- TRIDC5BG040750
- LOC119307995 (cyclin-A2-1-like)
- LOC119295126 (cyclin-D5-1-like)
- LOC119307640 (cyclin-A3-2-like)
- LOC119302172 (cyclin-C1-1-like)
- LOC119307982 (cyclin-T1-4-like)
- LOC119301883 (cyclin-D4-1-like)
- TRIDC1AG020540
- LOC119318080 (cyclin-L1-1-like)
- TRIDC2BG076630
- TRIDC5AG010860
- LOC119300695 (cyclin-A2-1-like)
- TRIDC4AG037340
- LOC119271527 (cyclin-B1-3-like)
- TRIDC2AG067640
- LOC119288954 (putative cyclin-D7-1)
- TRIDC5BG012180
- TRIDC4BG017920
- TRIDC5BG046200
- TRIDC3BG033300
- TRIDC5AG038640
- TRIDC6AG037350
- LOC119278925 (cyclin-A2-1-like)
- LOC119301471 (cyclin-D2-1-like)
- LOC119277319 (cyclin-B1-1-like)
- TRIDC2AG058490
- LOC119365212 (cyclin-B2-1-like)
- TRIDC4BG062870
- TRIDC4AG006980
- TRIDC2BG024770
- TRIDC5AG077750
- LOC119356142 (cyclin-P2-1-like)
- TRIDC2AG027080
- LOC119278454 (cyclin-P3-1-like)
- TRIDC6AG010190
- LOC119348785 (cyclin-B1-5-like)
- TRIDC4AG036990
- TRIDC3AG021340
- TRIDC5BG034150
- LOC119365291 (cyclin-P2-1-like)
- TRIDC6BG015230
- TRIDC5BG009750
- TRIDC5AG010450
- TRIDC2BG031380
- TRIDC6AG012440
- TRIDC4BG040610
- TRIDC3BG031460
- TRIDC4BG044660
- TRIDC1BG038040
- TRIDC4BG042040
- LOC119330877 (cyclin-B2-2-like)
- LOC119268119 (cyclin-T1-5-like)
- TRIDC6AG047350
- LOC119270719 (cyclin-A2-1-like)

Cell cycle organisation > cell cycle control > cyclin-dependent regulation > cyclin-dependent protein kinase complex (25):
LOC119337261, LOC119338019, TRIDC4AG055580, LOC119292091, LOC119317025, TRIDC3AG070960, TRIDC4BG052870, LOC119273834, LOC119337912, LOC119308448, LOC119364696, TRIDC3BG080970, LOC119322946, LOC119323126, LOC119341901, LOC119295521, LOC119286253, LOC119314733, LOC119330284, TRIDC5AG024390, LOC119304173, TRIDC1AG036670, LOC119278066, LOC119341679, LOC119329286

Cell cycle organisation > cell cycle control > cyclin-dependent regulation > cyclin-dependent protein kinase inhibitor activities (16):
TRIDC6BG056360, TRIDC5BG039970, TRIDC7AG032880, TRIDC3BG058490, TRIDC1BG036620, TRIDC4BG056550, TRIDC1BG027870, TRIDC5AG072140, TRIDC1AG031200, TRIDC6AG048260, TRIDC4BG060330, TRIDC7AG021400, TRIDC1AG022980, TRIDC5AG037990, LOC119272298, LOC119298335

Identifier: 13.1.1
Parent bin: Cell cycle organisation > cell cycle control
Child terms with annotated genes: Cell cycle organisation > cell cycle control > cyclin-dependent regulation > cyclin activities (82); Cell cycle organisation > cell cycle control > cyclin-dependent regulation > cyclin-dependent protein kinase complex (25); Cell cycle organisation > cell cycle control > cyclin-dependent regulation > cyclin-dependent protein kinase inhibitor activities (16)
